Cnbd1
Organism: Rattus norvegicus (translated from human by orthology)
Identifier: A0A0G2K3B6

Regulation collected from pathway and interaction resources:
1. E2f4 regulates transcription of Cnbd1 [HTRIdb; PMID 17531812]
2. Nr1i2 (Nuclear receptor subfamily 1 group I member 2) induces transcription of Cnbd1 [HTRI, HTRIdb, DoRothEA confidence D; PMID 19129222]